Gluconeogenesis in Mycoplasmopsis columbinasalis

Class: Carbohydrate biosynthesis. Proteins placed by automatic annotation (unreviewed entries).

Member: triose-phosphate isomerase (EC 5.3.1.1). Genes: tpiA (NCTC10184_00069, A0A449B9L5)
  D-glyceraldehyde 3-phosphate = dihydroxyacetone phosphate [RHEA:18585]
